LPS lipid A biosynthesis in Rubrobacter taiwanensis

Class: Bacterial outer membrane biogenesis. Proteins placed by automatic annotation (unreviewed entries).

Member: UDP-N-acetylglucosamine diphosphorylase (EC 2.7.7.23); glucosamine-1-phosphate N-acetyltransferase (EC 2.3.1.157). Genes: glmU (E0L93_01880, A0A4R1BRL4)
  N-acetyl-alpha-D-glucosamine 1-phosphate + UTP + H(+) = UDP-N-acetyl-alpha-D-glucosamine + diphosphate [RHEA:13509]
  alpha-D-glucosamine 1-phosphate + acetyl-CoA = N-acetyl-alpha-D-glucosamine 1-phosphate + CoA + H(+) [RHEA:13725]
